1,4-dihydroxy-2-naphthoate biosynthesis in Infirmifilum uzonense

Class: Quinol/quinone metabolism. Proteins placed by automatic annotation (unreviewed entries).

Other members. Genes: MA03_00210 (A0A0F7FFZ8)
